MapMan bin: Cellular respiration > oxidative phosphorylation > NADH dehydrogenase complex > non-core modules > alpha subcomplex > component NDUFA12
Species: Digitaria exilis
Database: MapMan bin assignment (PLAZA 5.0)
Identifier: 2.4.1.4.1.9
Parent bin: Cellular respiration > oxidative phosphorylation > NADH dehydrogenase complex > non-core modules > alpha subcomplex

Genes assigned to this bin (2):
- Dexi9A01G0027690
- Dexi9B01G0026610
